Organism: Arabidopsis thaliana
Source: PlantRegMap

Targets with a motif in open or footprinted chromatin (1402):
2-Cys Prx B, 4CL1, AACT1, ABCB26, ABCB29, ABCE1, ABCE3, ABCG32, ABCI20, ABO5, ACC1, ACHT1, ADT2, AE7, AER, AGF1, AGK2, AGL26, AGP16, AGP17, AGP18, AGP9, AHG2, AIRP2, ALA2,
AlaAT1, ALMT9, ALPHA-VPE, AMK2, AMT1;1, AN, ANT1, AP1, APC7, APG7, APK2B, APPR6, APX6, AQI, ARC3, ARF16, ARFC1, ARLA1C, ARP6, ARV1, ASG3, ASG4, ASN3, AT-HF, AT-IE,
AT1G01448, AT1G01540, AT1G01810, AT1G01930, AT1G01940, AT1G01970, AT1G02110, AT1G02160, AT1G02180, AT1G02190, AT1G02405, AT1G02410, AT1G02740, AT1G02890, AT1G02960, AT1G03650, AT1G03687, AT1G03940, AT1G04684, AT1G04910, AT1G04945, AT1G04985, AT1G05136, AT1G05280, AT1G05350,
AT1G05840, AT1G05860, AT1G06002, AT1G06200, AT1G06210, AT1G06720, AT1G06730, AT1G06840, AT1G07160, AT1G07170, AT1G07615, AT1G07820, AT1G07830, AT1G07990, AT1G08210, AT1G08390, AT1G08710, AT1G08845, AT1G09110, AT1G10720, AT1G10865, AT1G11125, AT1G11220, AT1G11630, AT1G11640,
AT1G11710, AT1G12020, AT1G12180, AT1G12800, AT1G13820, AT1G13910, AT1G14060, AT1G14300, AT1G14310, AT1G14345, AT1G14640, AT1G14780, AT1G15125, AT1G15230, AT1G15240, AT1G15250, AT1G15260, AT1G15290, AT1G15530, AT1G15740, AT1G15830, AT1G16000, AT1G16445, AT1G16650, AT1G17520,
AT1G17860, AT1G18280, AT1G18415, AT1G18460, AT1G18560, AT1G18680, AT1G18940, AT1G19290, AT1G19430, AT1G19485, AT1G20060, AT1G20065, AT1G20100, AT1G20110, AT1G20480, AT1G20550, AT1G20691, AT1G21350, AT1G21680, AT1G21770, AT1G22320, AT1G22610, AT1G22882, AT1G23220, AT1G23280,
AT1G23440, AT1G23465, AT1G23780, AT1G23890, AT1G23970, AT1G24350, AT1G25275, AT1G26470, AT1G26640, AT1G26650, AT1G26660, AT1G27090, AT1G27420, AT1G27470, AT1G27480, AT1G27750, AT1G28540, AT1G28815, AT1G29680, AT1G30910, AT1G31410, AT1G31730, AT1G31870, AT1G32530, AT1G33250,
AT1G33260, AT1G33290, AT1G33415, AT1G33680, AT1G34220, AT1G44770, AT1G44780, AT1G44920, AT1G44960, AT1G48200, AT1G48210, AT1G48550, AT1G48560, AT1G48580, AT1G48640, AT1G48950, AT1G49380, AT1G49610, AT1G50510, AT1G51310, AT1G51370, AT1G51550, AT1G51580, AT1G51980, AT1G52220,
AT1G52550, AT1G52630, AT1G52750, AT1G52930, AT1G53080, AT1G53760, AT1G53780, AT1G53785, AT1G55090, AT1G55625, AT1G56080, AT1G56085, AT1G56130, AT1G56180, AT1G56190, AT1G59885, AT1G60080, AT1G60525, AT1G61350, AT1G61770, AT1G62421, AT1G62422, AT1G62970, AT1G64050, AT1G64583,
AT1G65070, AT1G65484, AT1G67000, AT1G67190, AT1G67300, AT1G67792, AT1G68568, AT1G68920, AT1G68980, AT1G69070, AT1G69430, AT1G70150, AT1G70590, AT1G70600, AT1G70990, AT1G71350, AT1G71420, AT1G71430, AT1G71490, AT1G71850, AT1G71865, AT1G72120, AT1G72130, AT1G72190, AT1G72570,
AT1G73390, AT1G73550, AT1G73710, AT1G73885, AT1G73940, AT1G74060, AT1G74370, AT1G74456, AT1G74470, AT1G75335, AT1G75810, AT1G76020, AT1G76440, AT1G76590, AT1G76954, AT1G77370, AT1G77480, AT1G78265, AT1G78560, AT1G78840, AT1G79070, AT1G79075, AT1G79290, AT1G79980, AT1G80550,
AT2G01060, AT2G01070, AT2G01710, AT2G01810, AT2G02400, AT2G02440, AT2G03130, AT2G03240, AT2G03320, AT2G03660, AT2G03667, AT2G04280, AT2G04410, AT2G04420, AT2G04540, AT2G05220, AT2G05920, AT2G06000, AT2G14255, AT2G15560, AT2G16980, AT2G17020, AT2G17030, AT2G18770, AT2G18900,
AT2G19280, AT2G19730, AT2G20060, AT2G20250, AT2G20722, AT2G20723, AT2G20784, AT2G20920, AT2G21290, AT2G21690, AT2G21700, AT2G21720, AT2G21860, AT2G21960, AT2G22088, AT2G22400, AT2G22530, AT2G23070, AT2G23118, AT2G23120, AT2G23348, AT2G23390, AT2G23985, AT2G25520, AT2G25800,
AT2G26030, AT2G27330, AT2G27340, AT2G27505, AT2G28790, AT2G28920, AT2G29679, AT2G30362, AT2G30530, AT2G30560, AT2G31140, AT2G31600, AT2G31610, AT2G32415, AT2G32560, AT2G33140, AT2G33400, AT2G34970, AT2G35040, AT2G35050, AT2G35859, AT2G36030, AT2G36300, AT2G36430, AT2G36690,
AT2G36854, AT2G37035, AT2G37110, AT2G37310, AT2G37320, AT2G37362, AT2G37555, AT2G38330, AT2G39000, AT2G39020, AT2G39805, AT2G39975, AT2G40010, AT2G40095, AT2G40460, AT2G40760, AT2G41190, AT2G41650, AT2G41760, AT2G42230, AT2G42240, AT2G42485, AT2G42650, AT2G42670, AT2G42720,
AT2G42920, AT2G43140, AT2G43210, AT2G43235, AT2G43690, AT2G43760, AT2G43930, AT2G44198, AT2G44200, AT2G44255, AT2G44578, AT2G44630, AT2G44640, AT2G44660, AT2G44730, AT2G44735, AT2G44820, AT2G45290, AT2G45530, AT2G45590, AT2G46160, AT2G46420, AT2G46910, AT2G47115, AT2G48100,
AT3G01360, AT3G01705, AT3G01790, AT3G01800, AT3G01820, AT3G01920, AT3G02010, AT3G02080, AT3G02270, AT3G02480, AT3G02650, AT3G02760, AT3G03100, AT3G03150, AT3G04160, AT3G04350, AT3G04600, AT3G04732, AT3G04780, AT3G04850, AT3G04890, AT3G05220, AT3G05510, AT3G05570, AT3G05858,
AT3G06150, AT3G06180, AT3G06410, AT3G06470, AT3G06520, AT3G07300, AT3G07565, AT3G07620, AT3G07760, AT3G08810, AT3G09360, AT3G09410, AT3G09580, AT3G09630, AT3G09720, AT3G09730, AT3G09750, AT3G09890, AT3G10030, AT3G10680, AT3G10720, AT3G11110, AT3G11250, AT3G11591, AT3G12290,
AT3G12835, AT3G13223, AT3G13275, AT3G13277, AT3G13440, AT3G13500, AT3G13700, AT3G13740, AT3G14067, AT3G14120, AT3G14185, AT3G14595, AT3G14920, AT3G15010, AT3G15260, AT3G16010, AT3G16990, AT3G17250, AT3G18190, AT3G18210, AT3G18230, AT3G18870, AT3G18950, AT3G19360, AT3G19630,
AT3G19740, AT3G19970, AT3G20340, AT3G20710, AT3G21295, AT3G22100, AT3G22180, AT3G22415, AT3G22440, AT3G22600, AT3G23020, AT3G23690, AT3G23750, AT3G24080, AT3G24506, AT3G24518, AT3G24740, AT3G25210, AT3G25430, AT3G25600, AT3G25660, AT3G25716, AT3G25805, AT3G26147, AT3G26630,
AT3G26700, AT3G26920, AT3G26950, AT3G26990, AT3G28480, AT3G29305, AT3G29310, AT3G29330, AT3G42150, AT3G42630, AT3G44010, AT3G44190, AT3G44430, AT3G45030, AT3G45040, AT3G45050, AT3G45770, AT3G45820, AT3G45830, AT3G47610, AT3G47630, AT3G47830, AT3G48460, AT3G48490, AT3G49100,
AT3G49410, AT3G49560, AT3G49796, AT3G50140, AT3G50230, AT3G51180, AT3G51265, AT3G51270, AT3G51470, AT3G51980, AT3G52285, AT3G52860, AT3G52960, AT3G53890, AT3G54000, AT3G54100, AT3G54250, AT3G55160, AT3G55780, AT3G56120, AT3G56300, AT3G56510, AT3G56870, AT3G57460, AT3G57570,
AT3G57630, AT3G58110, AT3G58140, AT3G58600, AT3G58640, AT3G58660, AT3G59068, AT3G59640, AT3G60480, AT3G61010, AT3G61080, AT3G61100, AT3G61105, AT3G61260, AT3G61540, AT3G61550, AT3G61820, AT3G61825, AT3G62120, AT3G62200, AT3G62360, AT3G62370, AT3G62620, AT3G62710, AT3G62810,
AT3G62950, AT3G63400, AT3G63480, AT4G00585, AT4G00590, AT4G00893, AT4G00895, AT4G00990, AT4G01023, AT4G01200, AT4G01400, AT4G01865, AT4G02030, AT4G02820, AT4G02940, AT4G03540, AT4G05460, AT4G08455, AT4G08580, AT4G09012, AT4G09870, AT4G10740, AT4G10750, AT4G10800, AT4G10950,
AT4G11300, AT4G11380, AT4G11930, AT4G13070, AT4G13110, AT4G13450, AT4G13500, AT4G13720, AT4G14310, AT4G14805, AT4G14840, AT4G14920, AT4G15030, AT4G15520, AT4G15830, AT4G16900, AT4G16915, AT4G17085, AT4G17140, AT4G17360, AT4G17760, AT4G18460, AT4G18465, AT4G18740, AT4G19150,
AT4G19220, AT4G19380, AT4G19865, AT4G19970, AT4G20030, AT4G20840, AT4G21300, AT4G22120, AT4G22290, AT4G22760, AT4G23330, AT4G23500, AT4G23885, AT4G23910, AT4G23930, AT4G24330, AT4G24590, AT4G24610, AT4G25386, AT4G25635, AT4G25680, AT4G25710, AT4G25719, AT4G26225, AT4G26230,
AT4G26480, AT4G26555, AT4G27050, AT4G27720, AT4G27852, AT4G27870, AT4G28020, AT4G28480, AT4G29700, AT4G29780, AT4G29870, AT4G30150, AT4G30310, AT4G30780, AT4G30990, AT4G31290, AT4G31520, AT4G31530, AT4G32350, AT4G33060, AT4G33467, AT4G33905, AT4G33920, AT4G33960, AT4G34090,
AT4G35295, AT4G35730, AT4G36050, AT4G36370, AT4G36550, AT4G37090, AT4G37170, AT4G37380, AT4G37530, AT4G38225, AT4G38545, AT4G38550, AT4G39150, AT4G39404, AT4G39838, AT4G40050, AT4G40065, AT5G01010, AT5G01175, AT5G01200, AT5G01470, AT5G01670, AT5G01780, AT5G01910, AT5G01940,
AT5G02220, AT5G02280, AT5G02450, AT5G02815, AT5G02950, AT5G03030, AT5G03100, AT5G03350, AT5G03890, AT5G03905, AT5G04047, AT5G04050, AT5G04440, AT5G04710, AT5G04885, AT5G05965, AT5G05985, AT5G06120, AT5G06280, AT5G06330, AT5G06350, AT5G06360, AT5G06410, AT5G07135, AT5G07140,
AT5G07340, AT5G07890, AT5G08110, AT5G08415, AT5G08420, AT5G09540, AT5G10700, AT5G10710, AT5G11840, AT5G11850, AT5G11960, AT5G13340, AT5G13590, AT5G13760, AT5G13780, AT5G14011, AT5G14030, AT5G14850, AT5G15175, AT5G15220, AT5G15280, AT5G15870, AT5G16010, AT5G16420, AT5G16860,
AT5G17000, AT5G17370, AT5G17660, AT5G17670, AT5G18140, AT5G18180, AT5G18200, AT5G18661, AT5G18760, AT5G18770, AT5G18790, AT5G18800, AT5G19025, AT5G19050, AT5G19300, AT5G19900, AT5G19960, AT5G20220, AT5G20700, AT5G20740, AT5G22340, AT5G23690, AT5G24340, AT5G24390, AT5G24640,
AT5G24740, AT5G24879, AT5G24880, AT5G24970, AT5G24980, AT5G24990, AT5G25070, AT5G25080, AT5G26790, AT5G27390, AT5G27730, AT5G27970, AT5G27990, AT5G28262, AT5G28500, AT5G35570, AT5G36280, AT5G37480, AT5G37930, AT5G38212, AT5G38520, AT5G38810, AT5G38990, AT5G39410, AT5G40500,
AT5G40520, AT5G40530, AT5G40590, AT5G41265, AT5G41270, AT5G41612, AT5G41640, AT5G41650, AT5G41670, AT5G42110, AT5G42440, AT5G42470, AT5G42770, AT5G42950, AT5G44090, AT5G44230, AT5G44290, AT5G44450, AT5G44710, AT5G45660, AT5G45700, AT5G46030, AT5G46390, AT5G47030, AT5G47090,
AT5G47180, AT5G47660, AT5G48200, AT5G48560, AT5G48730, AT5G49500, AT5G49840, AT5G50230, AT5G50360, AT5G51010, AT5G51110, AT5G51130, AT5G51740, AT5G51770, AT5G52070, AT5G52180, AT5G52380, AT5G53070, AT5G53310, AT5G53440, AT5G53490, AT5G53800, AT5G53850, AT5G54240, AT5G54720,
AT5G54860, AT5G55220, AT5G55508, AT5G55580, AT5G55855, AT5G56140, AT5G56460, AT5G56530, AT5G57345, AT5G57565, AT5G58410, AT5G58412, AT5G58450, AT5G58480, AT5G58490, AT5G58575, AT5G58620, AT5G59060, AT5G59070, AT5G59395, AT5G60963, AT5G61120, AT5G61170, AT5G61880, AT5G62060,
AT5G62290, AT5G62580, AT5G62840, AT5G62900, AT5G62950, AT5G63290, AT5G63300, AT5G63370, AT5G63380, AT5G63440, AT5G63480, AT5G63940, AT5G64400, AT5G64430, AT5G65120, AT5G65207, AT5G65400, AT5G65440, AT5G65445, AT5G65490, AT5G65495, AT5G65615, AT5G66120, AT5G66270, AT5G66860,
AT5G67170, AT5G67220, AT5G67411, ATE1, ATE2, ATL43, ATL63, AtLEA4-1, ATMRK1, ATOEP16-2, ATP-PRT2, ATR1, ATRAD17, ATS1, AtSPO22, ATSUV3, ATX1, ATXR6, ATZW10, AXS1, BAM7, bHLH11, BIOF, BMY2, BOA,
BPC3, BPM4, BRU6, BRXL1, BT5, BTF3, BUB3.1, BZIP60, CAT5, CBL3, CCR3, CDC48C, CDPK6, CDSP32, CER9, CESA2, CFIM-25, CFM2, CGL1, CID8, CID9, CINV1, CIP7, CIPK7, CKA3,
CKB2, CLE40, CLPB4, CLUB, CML37, COPT4, COR27, COX17, CPB, cpHsc70-2, CPSF73-II, CRK24, CRK3, CRR3, CRY2, CSD2, CSR1, CW7, CXE13, CXIP1, CYCD3;3, CYCP1;1, CYCP4;1, CYP79B2, CYP86A4,
CYP94C1, DAA1, DBP1, DCP2, DGD1, DHAR3, DI21, DIR6, DIS1, DiT1, DIT2.1, DOT4, DPMS3, DRB4, DRT102, ECR1, EDA10, EDA16, EDA9, EIF3E, EIF4B1, EIP9, ELC, ELF4, ELF4-L1,
ELO3, EMB1303, emb1427, emb1513, emb2411, EMB2421, emb2734, emb2737, EMB2757, EMB2762, EMB2770, EMB3129, EMB3143, EMP1, ENO1, ENODL19, ENODL7, ERCC1, ERF-1, ERL1, ESP1, ETR1, EULS3, EXO70D2, EXO84B,
EYE, FAC1, FAP1, FAS2, FATB, FBA4, FCLY, FdC2, FEI1, FER3, Fes1C, FHIT, FHY1, FIB2, FIO1, FIP2, FLA13, FLA15, FLA17, FPS1, FRA1, FRI, FRS5, FSD3, FTSH11,
FtsHi1, FUS5, G6PD5, GA2OX2, GAPC2, GATL4, GAUT13, GAUT4, GDPD5, GG1, GH9B18, GID1C, GIP1, GLCAK, GLN1.3, GLP5, GLYI7, GMD1, GPCR, GRP23, GRX4, GSL8, GSTU13, GTE6, GTG1,
GUS2, GYRB1, HAC5, HAM2, HB6, HBI1, HCA2, HCEF1, HDA08, HDA15, HDH, HEMC, HEMD, HEN2, HIS1-3, HIT1, HIT3, HMA3, HMG2, HMGB2, HO4, HOS3-1, HSBP, HSF1, HSFA3,
HVA22H, HYP1, IAA12, IAA20, IAA7, IDA, IDH-V, IMD2, IMD3, IMPL1, IMS1, INO80, IPK2BETA, IRX14, IRX9-L, ISPF, ITPK1, JAZ4, KCS14, KCS4, KEA4, KMS2, LACS6, LACS9, LBD1,
LBD11, LCL1, LCV1, LEJ1, LHCB2.1, LHCB4.2, LKP2, LOH1, LSF1, LSMT-L, LTPG1, LWD2, MAML-4, MED22B, MED9, MEE12, MEE50, MEF14, MEF29, MFP1, MGT4, MGT7, MIR156h, MIR414, MIR848,
MORF6, MSH3, MSR1, MSR2, mtACP2, MTM1, MTO3, MTP11, MUM4, MUR3, MYB120, MYB122, MYB77, MYBR1, MYC3, NAC019, NAC2, NAGK, NAGS1, NAGS2, NAP7, NBP35, NDB2, NdhN, NDL1,
NDL3, NDP1, NF-YB11, NF-YC1, NF-YC11, NF-YC4, NFXL2, NKS1, NLA, NMNAT, NodGS, NPSN13, NRAMP1, NRAMP6, NTRC, NUC, NUDX1, OFP11, OPS, OPT4, OTC, OTLD1, OTP43, OTP51, OXA1,
p24beta2, PAB2, PAB4, PAO5, PAP13, PAP15, PAP2, PAP8, PAT1, PBC1, PCB2, PDCB5, PDE320, PDE340, PDIL5-1, PDV2, PEP, PEX1, PEX11E, PFD3, PFK2, PFL, PGLP2, PGSIP2, PGSIP6,
PHOS32, PHR1, PIA1, PIMT2, PIN3, PIP2A, PIRL7, PLS, PME44, PNM1, POM1, POR C, PP2-A15, PP2-A7, PP2-B1, PP2CG1, PP7, PPAN, PPR40, PPT1, PRA1.A2, PRA1.E, PRA1.F4, PRORP2, PSAH-1,
PSAH2, PSAO, PTP1, PUB22, PUB23, PUM5, PUX5, RAB1C, RABA1d, RAD54, RAD9, RALF23, RANGAP1, RAP2.6, RBL, RBL2, RBP45A, RBP45B, RBR1, RD21A, RGP2, RH1, RHB1A, RHC2A, RIBA2,
RIN1, RIN13, RLK, RLK4, RLP16, RLP51, RLT2, RMA3, ROS3, RPI2, RPL23AA, RPL24, RPL27AB, RPL4, rps15ab, RPSAb, RPT5B, RS27A, RS2Z32, RS31a, RSZ22, RUS5, SAG20, SAP5, SAR1,
SAUR9, SBI1, SDG20, SDHAF2, SDN2, SDR5, SEC15B, SECE1, SETH3, SHM6, SHOT1, SINAT2, SIP2, SK20, SK21, SK5, SKIP6, sks5, SLO1, SMO1-2, SNM1, SOS5, SOX, SPHK2, SPS1F,
SPT16, SPX4, SRF6, SRF8, STIPL1, STN8, STV1, STY17, SUB1, SULA, SUT2, SUVH3, SWEETIE, SYN1, SYP21, TAF15b, TBL1, TDP1, TERT, TET4, TEX1, TGA4, THM1, THO5, THY-2,
Tic20-I, TIFY10B, TIM23-1, TIM44-1, TLP11, TMT1, tny, TOC1, TOC64-V, TOP3A, TPP2, TPR3, TRM17, TSA1, TTG1, TTL3, TTN5, TY1, UAP56a, UBC10, UBC32, UBP17, UBP6, UBP7, UCNL,
UCP3, UDG4, UGD2, UKL3, ULT1, UMAMIT40, UMAMIT42, UNE2, UPL1, VAB1, VHP2;2, VIP3, VMA10, VPS15, VPS20.1, VRN5, VSR5, WRKY15, WRKY25, WYR, XXT4, XXT5, Y14, YLMG2, YLS8,
ZIP6, ZPR1

Regulon: AT1G22810 targets
